One subsystem of AGORA2 Paludibacter jiangxiensis NM7, a genome-scale metabolic model of Paludibacter jiangxiensis NM7, version 2.01: 10 reactions and 10 genes.
Reactions are grouped by the subsystem they have in other AGORA2 strains.

1. 3,4-Dihydroxy-2-butanone-4-phosphate synthase, EC 4.1.99.12
   D-ribulose 5-phosphate(2-) → 3,4-dihydroxy-2-butanone 4-phosphate + Formate + H+  (cytoplasm)
   Genes: (PJIAN_RS09075 or PJIAN_RS03750) and (PJIAN_RS09075 or PJIAN_RS03750)

2. riboflavin synthase, EC 2.5.1.9
   4-(1-D-Ribitylamino)-5-aminouracil + 3,4-dihydroxy-2-butanone 4-phosphate → 6,7-Dimethyl-8-(1-D-ribityl)lumazine + 2 H2O + phosphate  (cytoplasm)
   Genes: PJIAN_RS03865

3. riboflavin synthase, EC 2.5.1.9
   2 6,7-Dimethyl-8-(1-D-ribityl)lumazine → 4-(1-D-Ribitylamino)-5-aminouracil + Riboflavin  (cytoplasm)
   Genes: PJIAN_RS13195

4. Riboflavin Kinase, EC 2.7.1.26
   ATP + Riboflavin → ADP + FMN + H+  (cytoplasm)
   Genes: PJIAN_RS03170 and PJIAN_RS03170

5. FMN Adenylyltransferase, EC 2.7.7.2
   ATP + FMN + H+ → FAD + Diphosphate  (cytoplasm)
   Genes: PJIAN_RS03170 and PJIAN_RS03170

6. GTP cyclohydrolase II, EC 3.5.4.25
   GTP + 3 H2O → 2,5-Diamino-6-hydroxy-4-(5-phosphoribosylamino)-pyrimidine + Formate + 2 H+ + Diphosphate  (cytoplasm)
   Genes: PJIAN_RS03750 or PJIAN_RS09075

7. diaminohydroxyphosphoribosylaminopyrimidine deaminase, EC 3.5.4.26
   2,5-Diamino-6-hydroxy-4-(5-phosphoribosylamino)-pyrimidine + H2O + H+ → 5-Amino-6-(5-phosphoribosylamino)uracil + Ammonium  (cytoplasm)
   Genes: PJIAN_RS02210 and PJIAN_RS02210

8. 5-amino-6-(5-phosphoribosylamino)uracil reductase, EC 1.1.1.193
   5-Amino-6-(5-phosphoribosylamino)uracil + H+ + NADPH → 5-Amino-6-(5-phosphoribitylamino)uracil + NADP+  (cytoplasm)
   Genes: PJIAN_RS02210

9. GTP diphosphokinase, EC 2.7.6.5
   ATP + GTP → AMP + Guanosine 3-diphosphate 5-triphosphate + H+  (cytoplasm)
   Genes: PJIAN_RS04900 or PJIAN_RS07305

10. 5-Nucleotidase (dTMP), EC 3.1.3.35, 3.1.3.5, 3.1.3.89
   H2O + NMN → phosphate + N-Ribosylnicotinamide  (cytoplasm)
   Genes: PJIAN_RS09275 or PJIAN_RS09270

Genes: PJIAN_RS02210, PJIAN_RS09075, PJIAN_RS03750, PJIAN_RS03170, PJIAN_RS04900, PJIAN_RS07305, PJIAN_RS09275, PJIAN_RS09270, PJIAN_RS03865, PJIAN_RS13195

Subsystem: Vitamin B2 metabolism